# Steroid biosynthesis - Cupriavidus metallidurans
KEGG pathway rme00100
Organism: Cupriavidus metallidurans (Prokaryotes > Bacteria > Betaproteobacteria > Cupriavidus)
Projected from a reference pathway through KEGG orthologs, so not all of it need apply to this organism.
Class: Metabolism > Lipid metabolism

[Reactions]
  trans,trans-Farnesyl diphosphate => Presqualene diphosphate. 2 trans,trans-Farnesyl diphosphate <=> Diphosphate + Presqualene diphosphate (R00702, EC 2.5.1.21). Catalysed by farnesyl-diphosphate farnesyltransferase: Rmet_5617.
  Presqualene diphosphate => Squalene. Presqualene diphosphate + NADPH + H+ <=> Diphosphate + Squalene + NADP+ (R02872, EC 2.5.1.21). Catalysed by farnesyl-diphosphate farnesyltransferase: Rmet_5617.
